Clusters of the STRING functional association network
Organism: Bos taurus
Each line gives the genes, then the name.

TCP11L2, CSMD2, TXLNA, CLPTM1, ZSCAN20 -> Mixed, incl. Cleft lip and palate transmembrane 1, and T-complex 11
ADAMTS18, ZNF541, ARHGAP23, CCDC51, NOSTRIN -> Mixed, incl. Mitochondrial ATP-gated potassium channel complex, and HR1 repeat superfamily
DAZAP2, REEP6, HMGB3, TRIM68, ANKRD33B, CACFD1, TMEM127, TMEM39B, MAMDC2, BMP3, C11H9orf50, RETREG3, LETM2, KLK9, ZNF648, RHBDD3, TMEM39A, FAM163A, FAM118A, NDRG4, ENSBTAP00000071457 -> Mostly uncharacterized, incl. Uncharacterised protein family TMEM39, and Ndr family
DAZAP2, REEP6, HMGB3, TRIM68, ANKRD33B, CACFD1, TMEM127, TMEM39B, MAMDC2, RETREG3, LETM2, RHBDD3, TMEM39A, FAM163A, FAM118A, ENSBTAP00000071457 -> Mostly uncharacterized, incl. Uncharacterised protein family TMEM39, and Protein FAM118
DAZAP2, HMGB3, CACFD1, TMEM127, RETREG3, TMEM39A -> Mixed, incl. Reticulophagy receptor 1/3, and Uncharacterised protein family TMEM39
REEP6, TRIM68, ANKRD33B, TMEM39B, LETM2, RHBDD3, FAM118A -> Mixed, incl. Protein FAM118, and Uncharacterised protein family TMEM39
BMP3, C11H9orf50, KLK9, ZNF648, NDRG4 -> Mixed, incl. Ndr family, and Bone morphogenetic protein 3/3B
C18H16orf87, ELMSAN1, DNTTIP1, PLEKHG4, ZBTB42, KCTD19, ZBTB9, TRERF1, SHKBP1, BTBD10, LY6G6F -> Mixed, incl. ELM2 domain, and BTB/POZ domain
PLEKHG4, KCTD19, SHKBP1, BTBD10, LY6G6F -> Mixed, incl. BTB/POZ domain, and BTBD10/KCTD20, BTB/POZ domain
KLHDC10, ZNF280B, ZSWIM4, MFSD14B, FEM1A, TMPRSS11F, KLHDC2, ZNF81, CEMIP, FEM1B, DNAH14, FEM1C, OIT3, ZER1, KLHDC3, NETO1, CLEC4G, ZYG11B, FOXJ2, SNX11, OLFML1, ATOH8, ZSWIM5, MOSPD3, HECW2, PRAME, ZYG11A, SRPX2, LEMD1, TSPYL1, PTPRK, ZNF774, POPDC3, MXD4, ZSWIM6, defb402, ZSCAN2, PCDH1, PTOV1, APPBP2, EHF, GDAP1L1 -> Mixed, incl. Cul2-RING ubiquitin ligase complex, and Excitatory synapse
KLHDC10, ZNF280B, ZSWIM4, MFSD14B, FEM1A, TMPRSS11F, KLHDC2, DNAH14, FEM1C, OIT3, ZER1, KLHDC3, NETO1, CLEC4G, ZYG11B, SNX11, ZSWIM5, MOSPD3, HECW2, PRAME, ZYG11A, TSPYL1, PTPRK, POPDC3, ZSWIM6, defb402, PCDH1, PTOV1, APPBP2, GDAP1L1 -> Mixed, incl. Cul2-RING ubiquitin ligase complex, and Med25/PTOV1
KLHDC10, ZSWIM4, FEM1A, KLHDC2, FEM1C, ZER1, KLHDC3, ZYG11B, SNX11, ZSWIM5, MOSPD3, HECW2, ZYG11A, PTPRK, ZSWIM6, PCDH1, APPBP2 -> Cul2-RING ubiquitin ligase complex, and Sorting nexin-10/11
KLHDC10, FEM1A, KLHDC2, FEM1C, ZER1, KLHDC3, ZYG11B, SNX11, ZSWIM6, APPBP2 -> Cul2-RING ubiquitin ligase complex
KLHDC10, FEM1A, KLHDC2, KLHDC3, APPBP2 -> Ubiquitin-dependent protein catabolic process via the C-end degron rule pathway
MFSD14B, OIT3, NETO1, CLEC4G, GDAP1L1 -> Mixed, incl. Egg coat formation, and Regulation of kainate selective glutamate receptor activity
ZNF81, CEMIP, FEM1B, FOXJ2, OLFML1, ATOH8, SRPX2, LEMD1, ZNF774, MXD4, ZSCAN2, EHF -> Mostly uncharacterized, incl. LEM domain, and Forkhead box protein J2/3-like
ZNF81, FEM1B, FOXJ2, MXD4, ZSCAN2, EHF -> Mixed, incl. Forkhead box protein J2/3-like, and Epithelial cell maturation involved in prostate gland development
CEMIP, OLFML1, ATOH8, SRPX2, LEMD1 -> Mixed, incl. LEM domain, and Sushi repeat-containing protein SRPX-like
SERPINB10, CLCN5, CDCA7, TMEM273, ADGRG3, ZFHX2, SCAMP1, ADGRA2, SERTAD1, SERTAD3, SERTAD4, CCDC83, EMILIN1, PADI4, HEPACAM2, ACP7, CLIC1, SYPL2, CLMP, HUNK, SMPDL3A, ADGRF1, INKA2, DOC2B, TRIM72, C1QTNF5, CDCA4, ANKRD66, ADGRG5, AK4-2, CLIP2, SERTAD2, RPH3AL, SPAG9, PRP2, PCDHGC3 -> Mixed, incl. SERTA domain, and GPS motif
SERPINB10, CLCN5, ZFHX2, SCAMP1, CCDC83, EMILIN1, HEPACAM2, CLIC1, SYPL2, CLMP, INKA2, DOC2B, C1QTNF5, AK4-2, CLIP2, RPH3AL, SPAG9, PRP2, PCDHGC3 -> Mostly uncharacterized, incl. Rabphilin/Doc2/Noc2, and FAM212 domain
SERPINB10, CLCN5, ZFHX2, SCAMP1, CCDC83, CLIC1, SYPL2, DOC2B, C1QTNF5, AK4-2, CLIP2, RPH3AL, SPAG9, PRP2 -> Mixed, incl. Rabphilin/Doc2/Noc2, and JNK-interacting protein 3/4
ZFHX2, CCDC83, DOC2B, RPH3AL, SPAG9 -> Rabphilin/Doc2/Noc2, and JNK-interacting protein 3/4
SERPINB10, SCAMP1, SYPL2, C1QTNF5, CLIP2 -> Mixed, incl. Zymogen granule membrane, and Synaptophysin/synaptoporin
EMILIN1, HEPACAM2, CLMP, INKA2, PCDHGC3 -> Mixed, incl. FAM212 domain, and Negative regulation of collagen metabolic process
CDCA7, TMEM273, ADGRG3, ADGRA2, SERTAD1, SERTAD3, SERTAD4, PADI4, ACP7, HUNK, SMPDL3A, ADGRF1, TRIM72, CDCA4, ANKRD66, ADGRG5, SERTAD2 -> Mixed, incl. SERTA domain, and GPS motif
TMEM273, ADGRG3, ADGRA2, PADI4, ACP7, HUNK, SMPDL3A, ADGRF1, TRIM72, ANKRD66, ADGRG5 -> Mixed, incl. GPS motif, and Acid sphingomyelinase-like phosphodiesterase, predicted
TMEM273, PADI4, HUNK, TRIM72, ANKRD66 -> Mixed, incl. Protein-arginine deiminase, and Negative regulation of insulin-like growth factor receptor signaling pathway
CDCA7, SERTAD1, SERTAD3, SERTAD4, CDCA4, SERTAD2 -> SERTA domain
SKAP1, STAP1, FYB1, AMIGO2, FAM102B, ZKSCAN8, TM4SF1, NPEPL1, SLC10A6, F1MR48_BOVIN, FRY, ICAM5, MFSD4B, TLCD5, SKAP2, EMP1, RBMS3, PCMT1, FAM32A, ENSBTAP00000056705, KNOP1, IGSF6, CD109, SLC38A10, C7H19orf25, PHLDA3, SACS, FAM133B -> Mostly uncharacterized, incl. SKAP family, and EEIG1/2-like
AMIGO2, ZKSCAN8, TM4SF1, SLC10A6, F1MR48_BOVIN, FRY, MFSD4B, EMP1, KNOP1, IGSF6, CD109, PHLDA3, SACS, FAM133B -> Mostly uncharacterized, incl. Protein furry/Tao3/Mor2, and Sodium-dependent organic anion transport
FRY, MFSD4B, KNOP1, IGSF6, FAM133B -> Mixed, incl. Protein furry/Tao3/Mor2, and Protein FAM133
ASCC1, ASCC2, LOC518027, ASCC3, TRIP4 -> Activating signal cointegrator 1 complex, and snoRNA splicing
AMIGO2, TM4SF1, SLC10A6, EMP1, CD109 -> Mixed, incl. Sodium-dependent organic anion transport, and Amphoterin-induced protein
SKAP1, STAP1, FYB1, FAM102B, NPEPL1, ICAM5, TLCD5, SKAP2, RBMS3, PCMT1, FAM32A, ENSBTAP00000056705, SLC38A10, C7H19orf25 -> Mixed, incl. SKAP family, and EEIG1/2-like
SKAP1, STAP1, FYB1, FAM102B, PCMT1, FAM32A, C7H19orf25 -> Mixed, incl. SKAP family, and EEIG1/2-like
NPEPL1, ICAM5, TLCD5, SKAP2, RBMS3, ENSBTAP00000056705, SLC38A10 -> Mixed, incl. SKAP family, and Peptidase M17, leucyl aminopeptidase, C-terminal
TMCC2, ENPP4, EMILIN2, PRSS48, MFSD4A, ZNF169, OR10T2, C1H3orf38, CLIC2, CLCN2, FHIT, ELF2, CA10, RCAN2, CLIC4, CDR2L, ENPP5, CLIC5, MSI2, SH3D19, NIT1 -> Mixed, incl. Intracellular chloride channel, and bis(5-adenosyl)-triphosphatase activity
TMCC2, ENPP4, PRSS48, MFSD4A, OR10T2, C1H3orf38, FHIT, ELF2, CA10, RCAN2, ENPP5, MSI2, SH3D19, NIT1 -> Mixed, incl. bis(5-adenosyl)-triphosphatase activity, and Carbonic anhydrase-related protein X/XI
TMCC2, MFSD4A, ELF2, RCAN2, ENPP5 -> Mixed, incl. Calcipressin, and NAD+ diphosphatase activity
ENPP4, OR10T2, C1H3orf38, FHIT, NIT1 -> bis(5-adenosyl)-triphosphatase activity, and Nit1/2, carbon-nitrogen hydrolase domain
